MapMan bin: Cell wall organisation > pectin > homogalacturonan > biosynthesis > methyltransferase (CGR)
Species: Chenopodium quinoa
Database: MapMan bin assignment (MapMan store resource 546)
Identifier: 21.3.1.1.3
Parent bin: Cell wall organisation > pectin > homogalacturonan > biosynthesis

Genes assigned to this bin (4):
- aur62007551-ra
- aur62004041-ra
- aur62027050-ra
- aur62030893-ra
